Lactobacillus kefiri strain OG2 (Tjmoutinho/Lactobacillus): Pyrimidine metabolism
Organism: Lentilactobacillus kefiri
43 reactions and 39 genes.
The model file names no subsystems; reactions are grouped by the subsystem or pathway that their identifiers have in BiGG, VMH, KEGG or MetaCyc, so a group may be only a fragment of its pathway.

1. ATP:CMP phosphotransferase (rxn00364_c), EC 2.7.4.14, 2.7.4.25
   ATP + CMP + H+ ⇌ ADP + CDP  (cytosol)
   Genes: 33962_._5_._peg_._776

2. 2'-Deoxycytidine diphosphate:oxidized-thioredoxin 2'-oxidoreductase (rxn06076_c), EC 1.17.4.1
   CDP + trdrd → H2O + dCDP + trdox  (cytosol)
   Genes: 33962_._5_._peg_._68 and 33962_._5_._peg_._69 and 33962_._5_._peg_._961

3. ATP:dCMP phosphotransferase (rxn01219_c), EC 2.7.4.14, 2.7.4.25
   ATP + H+ + dCMP ⇌ ADP + dCDP  (cytosol)
   Genes: 33962_._5_._peg_._776

4. NADPH:oxidized-thioredoxin oxidoreductase (rxn05289_c), EC 1.6.4.5, 1.8.1.9
   NADPH + H+ + trdox ⇌ NADP + trdrd  (cytosol)
   Genes: 33962_._5_._peg_._1046 or 33962_._5_._peg_._454

5. 2'-Deoxyuridine 5'-diphosphate:oxidized-thioredoxin 2'-oxidoreductase (rxn06075_c), EC 1.17.4.1
   UDP + trdrd → H2O + dUDP + trdox  (cytosol)
   Genes: 33962_._5_._peg_._68 and 33962_._5_._peg_._69 and 33962_._5_._peg_._961

6. ATP:dUMP phosphotransferase (rxn01517_c), EC 2.7.4.4, 2.7.4.9
   ATP + H+ + dUMP ⇌ ADP + dUDP  (cytosol)
   Genes: 33962_._5_._peg_._625

7. 2'-Deoxyuridine 5'-triphosphate:oxydized-thioredoxin 2'-oxidoreductase (rxn05235_c), EC 1.17.4.2
   CTP + trdrd → H2O + dCTP + trdox  (cytosol)

8. 2'-Deoxycytidine 5'-monophosphate phosphohydrolase (rxn01218_c), EC 3.1.3.-, 3.1.3.5
   H2O + dCMP → Phosphate + Deoxycytidine  (cytosol)
   Genes: 33962_._5_._peg_._1471 or 33962_._5_._peg_._464

9. Deoxycytidine aminohydrolase (rxn01800_c), EC 3.5.4.14, 3.5.4.5
   H2O + H+ + Deoxycytidine → NH3 + Deoxyuridine  (cytosol)
   Genes: 33962_._5_._peg_._633

10. ATP:deoxyuridine 5'-phosphotransferase (rxn01518_c), EC 2.7.1.21
   ATP + Deoxyuridine ⇌ ADP + H+ + dUMP  (cytosol)
   Genes: 33962_._5_._peg_._997

11. 2'-Deoxyuridine 5'-monophosphate phosphohydrolase (rxn01521_c), EC 3.1.3.5
   H2O + dUMP → Phosphate + Deoxyuridine  (cytosol)
   Genes: 33962_._5_._peg_._1471 or 33962_._5_._peg_._464

12. deoxyuridine:orthophosphate 2-deoxy-D-ribosyltransferase (rxn01799_c), EC 2.4.2.1, 2.4.2.23, 2.4.2.3
   Phosphate + Deoxyuridine ⇌ Uracil + deoxyribose-1-phosphate  (cytosol)
   Genes: 33962_._5_._peg_._186 or 33962_._5_._peg_._188

13. uracil hydro-lyase (adding D-ribose 5-phosphate;pseudouridine-5'-phosphate-forming) (rxn00776_c), EC 3.2.-.-, 4.2.1.70
   Uracil + ribose-5-phosphate → H2O + Pseudouridine 5'-phosphate  (cytosol)
   Genes: (33962_._5_._peg_._1688 or 33962_._5_._peg_._819) and 33962_._5_._peg_._771

14. UMP:diphosphate phospho-alpha-D-ribosyltransferase (rxn00711_c), EC 2.4.2.9
   Uracil + PRPP → PPi + H+ + UMP  (cytosol)
   Genes: 33962_._5_._peg_._1002 and 33962_._5_._peg_._820

15. Uridine 5'-monophosphate phosphohydrolase (rxn00708_c), EC 3.1.3.5
   H2O + UMP → Phosphate + Uridine  (cytosol)
   Genes: 33962_._5_._peg_._1471 or 33962_._5_._peg_._464

16. Uridine:phosphate alpha-D-ribosyltransferase (rxn01366_c), EC 2.4.2.2, 2.4.2.3
   Phosphate + Uridine ⇌ Uracil + Ribose 1-phosphate  (cytosol)
   Genes: 33962_._5_._peg_._188

17. Cytidine:orthophosphate alpha-D-ribosyltransferase (rxn01648_c), EC 2.4.2.2
   Phosphate + Cytidine ⇌ Cytosine + Ribose 1-phosphate  (cytosol)
   Genes: 33962_._5_._peg_._188

18. Cytosine aminohydrolase (rxn00717_c), EC 3.5.4.1
   H2O + H+ + Cytosine → NH3 + Uracil  (cytosol)
   Genes: 33962_._5_._peg_._1789

19. GTP:uridine 5'-phosphotransferase (rxn00713_c), EC 2.7.1.48
   GTP + Uridine ⇌ GDP + H+ + UMP  (cytosol)
   Genes: 33962_._5_._peg_._2082

20. ATP:UMP phosphotransferase (rxn00119_c), EC 2.7.4.14, 2.7.4.22, 2.7.4.4
   ATP + H+ + UMP ⇌ ADP + UDP  (cytosol)
   Genes: 33962_._5_._peg_._1133 or 33962_._5_._peg_._625

21. ATP:uridine 5'-phosphotransferase (rxn00709_c), EC 2.7.1.48
   ATP + Uridine ⇌ ADP + H+ + UMP  (cytosol)
   Genes: 33962_._5_._peg_._2082

22. ITP:uridine 5'-phosphotransferase (rxn00715_c), EC 2.7.1.48
   ITP + Uridine ⇌ H+ + IDP + UMP  (cytosol)
   Genes: 33962_._5_._peg_._2082

23. ITP:cytidine 5'-phosphotransferase (rxn00707_c), EC 2.7.1.48
   ITP + Cytidine ⇌ CMP + H+ + IDP  (cytosol)
   Genes: 33962_._5_._peg_._776

24. 5,10-Methylenetetrahydrofolate:dUMP C-methyltransferase (rxn01520_c), EC 2.1.1.45
   5-10-Methylenetetrahydrofolate + dUMP → dTMP + Dihydrofolate  (cytosol)
   Genes: 33962_._5_._peg_._784

25. Thymidylate 5'-phosphohydrolase (rxn01145_c), EC 3.1.3.35, 3.1.3.5
   H2O + dTMP → Phosphate + Thymidine  (cytosol)
   Genes: 33962_._5_._peg_._1471 or 33962_._5_._peg_._464

26. ATP:thymidine 5'-phosphotransferase (rxn01143_c), EC 2.7.1.21
   ATP + Thymidine ⇌ ADP + H+ + dTMP  (cytosol)
   Genes: 33962_._5_._peg_._997

27. ATP:dTMP phosphotransferase (rxn01513_c), EC 2.7.4.12, 2.7.4.13, 2.7.4.9
   ATP + H+ + dTMP ⇌ ADP + dTDP  (cytosol)
   Genes: 33962_._5_._peg_._77

28. dCMP aminohydrolase (rxn01217_c), EC 3.5.4.12
   H2O + H+ + dCMP → NH3 + dUMP  (cytosol)
   Genes: 33962_._5_._peg_._1442

29. (S)-Dihydroorotate amidohydrolase (rxn01465_c), EC 3.5.2.3
   H2O + S-Dihydroorotate ⇌ H+ + N-Carbamoyl-L-aspartate  (cytosol)
   Genes: 33962_._5_._peg_._1648

30. Cytidine-5'-monophosphate phosphohydrolase (rxn00363_c), EC 3.1.3.5, 3.1.3.91
   H2O + CMP → Phosphate + Cytidine  (cytosol)
   Genes: 33962_._5_._peg_._1471 or 33962_._5_._peg_._464

31. GTP:cytidine 5'-phosphotransferase (rxn00369_c), EC 2.7.1.-, 2.7.1.48
   GTP + Cytidine ⇌ GDP + CMP + H+  (cytosol)
   Genes: 33962_._5_._peg_._2082

32. ATP:cytidine 5'-phosphotransferase (rxn00365_c), EC 2.7.1.-, 2.7.1.213, 2.7.1.48
   ATP + Cytidine ⇌ ADP + CMP + H+  (cytosol)
   Genes: 33962_._5_._peg_._2082

33. UTP:cytidine 5'-phosphotransferase (rxn00368_c), EC 2.7.1.48
   UTP + Cytidine ⇌ UDP + CMP + H+  (cytosol)
   Genes: 33962_._5_._peg_._2082

34. Cytidine aminohydrolase (rxn01368_c), EC 3.5.4.5
   H2O + H+ + Cytidine → NH3 + Uridine  (cytosol)
   Genes: 33962_._5_._peg_._633

35. UTP:L-glutamine amido-ligase (ADP-forming) (rxn00412_c), EC 6.3.4.2
   H2O + ATP + L-Glutamine + UTP → ADP + Phosphate + L-Glutamate + CTP + 2 H+  (cytosol)
   Genes: 33962_._5_._peg_._138 or 33962_._5_._peg_._1430

36. UTP:ammonia ligase(ADP-forming) (rxn00410_c), EC 6.3.4.2
   ATP + NH3 + UTP ⇌ ADP + Phosphate + CTP + 2 H+  (cytosol)
   Genes: 33962_._5_._peg_._138 or 33962_._5_._peg_._1430

37. 5-Methylcytosine aminohydrolase (rxn01025_c), EC 3.5.4.1
   H2O + H+ + 5-Methylcytosine → NH3 + Thymine  (cytosol)
   Genes: 33962_._5_._peg_._1789

38. hydrogen-carbonate:L-glutamine amido-ligase (ADP-forming, carbamate-phosphorylating) (rxn00414_c), EC 6.3.5.5
   H2O + 2 ATP + L-Glutamine + H2CO3 → 2 ADP + Phosphate + L-Glutamate + 2 H+ + Carbamoylphosphate  (cytosol)
   Genes: (33962_._5_._peg_._2332 or 33962_._5_._peg_._822) and (33962_._5_._peg_._2333 or 33962_._5_._peg_._821)

39. Carbamoyl-phosphate:L-aspartate carbamoyltransferase (rxn01018_c), EC 2.1.3.2
   L-Aspartate + Carbamoylphosphate → Phosphate + H+ + N-Carbamoyl-L-aspartate  (cytosol)
   Genes: 33962_._5_._peg_._1649

40. (S)-dihydroorotate:fumarate oxidoreductase (rxn01360_c), EC 1.3.3.1, 1.3.98.1
   O2 + S-Dihydroorotate → H2O2 + Orotate  (cytosol)
   Genes: 33962_._5_._peg_._2690 or 33962_._5_._peg_._2691

41. Orotidine-5'-phosphate:diphosphate phospho-alpha-D-ribosyl-transferase (rxn01362_c), EC 2.4.2.10
   PRPP + Orotate → PPi + H+ + Orotidylic acid  (cytosol)
   Genes: 33962_._5_._peg_._2692 or 33962_._5_._peg_._2704

42. orotidine-5'-phosphate carboxy-lyase (UMP-forming) (rxn00710_c), EC 4.1.1.23
   H+ + Orotidylic acid → CO2 + UMP  (cytosol)
   Genes: 33962_._5_._peg_._2693

43. dUTP nucleotidohydrolase (rxn01519_c), EC 3.6.1.19, 3.6.1.23
   H2O + dUTP → PPi + 2 H+ + dUMP  (cytosol)
   Genes: 33962_._5_._peg_._46 or 33962_._5_._peg_._2596

Genes: 33962_._5_._peg_._776, 33962_._5_._peg_._1471, 33962_._5_._peg_._464, 33962_._5_._peg_._2693, 33962_._5_._peg_._1789, 33962_._5_._peg_._1442, 33962_._5_._peg_._2692, 33962_._5_._peg_._2704, 33962_._5_._peg_._1648, 33962_._5_._peg_._2082, 33962_._5_._peg_._997, 33962_._5_._peg_._1688, 33962_._5_._peg_._819, 33962_._5_._peg_._771, 33962_._5_._peg_._1002, 33962_._5_._peg_._820, 33962_._5_._peg_._138, 33962_._5_._peg_._1430, 33962_._5_._peg_._1649, 33962_._5_._peg_._2332, 33962_._5_._peg_._822, 33962_._5_._peg_._2333, 33962_._5_._peg_._821, 33962_._5_._peg_._188, 33962_._5_._peg_._625, 33962_._5_._peg_._633, 33962_._5_._peg_._2690, 33962_._5_._peg_._2691, 33962_._5_._peg_._68, 33962_._5_._peg_._69, 33962_._5_._peg_._961, 33962_._5_._peg_._1133, 33962_._5_._peg_._186, 33962_._5_._peg_._46, 33962_._5_._peg_._2596, 33962_._5_._peg_._77, 33962_._5_._peg_._1046, 33962_._5_._peg_._454, 33962_._5_._peg_._784